Organism: Martelella lutilitoris. Proteins placed by automatic annotation (unreviewed entries).

Sub-pathway: phenylpyruvate from prephenate
Step 1 of 1: prephenate dehydratase (EC 4.2.1.51). Genes: FF124_04170 (A0A5C4JUZ9)
  prephenate + H(+) = 3-phenylpyruvate + CO2 + H2O [RHEA:21648]

Pathway: L-phenylalanine biosynthesis (amino-acid biosynthesis) in Martelella lutilitoris.
